# ABC transporters - Parerythrobacter aurantius
KEGG pathway paui02010
Organism: Parerythrobacter aurantius (Prokaryotes > Bacteria > Alphaproteobacteria > Parerythrobacter)
Derived from the reference map by orthology, which does not show that the pathway is active here.
Only part of this genome's gene assignments is listed here.
Class: Environmental Information Processing > Membrane transport

Interactions and regulation (reference wiring, genes placed by orthology)
  Orthophosphate is linked to the complex of pstA + pstC + WAB17_07250 [pstS] (relation type not given).
  Lipopolysaccharide is linked to the complex of lptB + lptG (relation type not given).
  Heme is linked to ccmA (relation type not given).
  Betaine/Choline/L-Proline is linked to WAB17_07325 [opuC] (relation type not given).
  Phospholipid is linked to WAB17_02155 [mlaF] (relation type not given).

Genes
  pstC (WAB17_12795): phosphate transport system permease protein [K02037]
  pstA (WAB17_12800): phosphate transport system permease protein [K02038]
  WAB17_07250: substrate-binding domain-containing protein [K02040]
  WAB17_02155: ATP-binding cassette domain-containing protein [K02065]
  ccmA (WAB17_01785): heme exporter protein A [K02193; EC 7.6.2.5]
  WAB17_07325: ABC transporter permease/substrate-binding protein [K05845]
  lptB (WAB17_04945): lipopolysaccharide export system ATP-binding protein [K06861; EC 7.5.2.5]
  ftsE (WAB17_07830): cell division transport system ATP-binding protein [K09812]
  lptG (WAB17_03155): lipopolysaccharide export system permease protein [K11720]
